Organism: Pseudonocardia petroleophila. Proteins placed by automatic annotation (unreviewed entries).

Sub-pathway: L-homoserine from L-aspartate
Step 1 of 3: aspartate kinase (EC 2.7.2.4). Genes: H6H00_06590 (A0A7G7MLF5)
  L-aspartate + ATP = 4-phospho-L-aspartate + ADP [RHEA:23776]
Step 2 of 3: aspartate-semialdehyde dehydrogenase (EC 1.2.1.11). Genes: asd (H6H00_06585, A0A7G7MLF4)
  L-aspartate 4-semialdehyde + phosphate + NADP(+) = 4-phospho-L-aspartate + NADPH + H(+) [RHEA:24284]
Step 3 of 3: homoserine dehydrogenase (EC 1.1.1.3). Genes: H6H00_13855 (A0A7G7MPZ7)
  L-homoserine + NAD(+) = L-aspartate 4-semialdehyde + NADH + H(+) [RHEA:15757]
  L-homoserine + NADP(+) = L-aspartate 4-semialdehyde + NADPH + H(+) [RHEA:15761]

Sub-pathway: L-methionine from L-homocysteine (MetH route)
Step 1 of 1: methionine synthase (EC 2.1.1.13). Genes: metH (H6H00_23575, A0A7G7MEB1)
  (6S)-5-methyl-5,6,7,8-tetrahydrofolate + L-homocysteine = (6S)-5,6,7,8-tetrahydrofolate + L-methionine [RHEA:11172]

Sub-pathway: O-acetyl-L-homoserine from L-homoserine
Step 1 of 1: homoserine O-acetyltransferase (EC 2.3.1.31). Genes: metXA (H6H00_16460, A0A7G7MAS3)
  L-homoserine + acetyl-CoA = O-acetyl-L-homoserine + CoA [RHEA:13701]

Pathway: L-methionine biosynthesis via de novo pathway (amino-acid biosynthesis) in Pseudonocardia petroleophila.
